MapMan bin: Cell division > cell cycle organisation > chromosome segregation > outer kinetochore SKA complex > component *(SKA3)
Species: Solanum tuberosum
Database: MapMan bin assignment (Mercator4 v7, UniTato)
Identifier: 12.2.3.6.3
Parent bin: Cell division > cell cycle organisation > chromosome segregation > outer kinetochore SKA complex

Genes assigned to this bin (2):
- Soltu.DM.01G017400
- Soltu.DM.04G015710
